Oxidative Phosphorylation in bacterium 2013Ark19i 2013Arg14
Subsystem of EMBL GEMs bacterium 2013Ark19i 2013Arg14, a genome-scale metabolic model of bacterium 2013Ark19i 2013Arg14. It holds 9 reactions and 14 genes.
The model file names no subsystems; reactions are grouped by the subsystem or pathway that their identifiers have in BiGG, VMH, KEGG or MetaCyc, so a group may be only a fragment of its pathway.

1. Cytochrome oxidase bd (ubiquinol-8: 2 protons) (periplasm) (CYTBDpp)
   2 H+ [cytosol] + 0.5 O2 [cytosol] + Ubiquinol-8 [cytosol] => H2O [cytosol] + Ubiquinone-8 [cytosol] + 2 H+ [periplasm]
   Genes: WP_092401048.1 and WP_092401051.1

2. NADH dehydrogenase (menaquinone-8 & 0 protons) (NADH10)
   H+ + Menaquinone 8 + Nicotinamide adenine dinucleotide - reduced => Menaquinol 8 + Nicotinamide adenine dinucleotide  (cytosol)
   Genes: WP_092401022.1

3. NADH dehydrogenase (ubiquinone-8 ) (NADH5)
   H+ + Nicotinamide adenine dinucleotide - reduced + Ubiquinone-8 => Nicotinamide adenine dinucleotide + Ubiquinol-8  (cytosol)
   Genes: WP_092460457.1

4. NADPH Quinone Reductase (Menaquinone-8) (NADPHQR3)
   H+ + Menaquinone 8 + Nicotinamide adenine dinucleotide phosphate - reduced => Menaquinol 8 + Nicotinamide adenine dinucleotide phosphate  (cytosol)
   Genes: WP_092401022.1

5. QRr
   H+ + Nicotinamide adenine dinucleotide phosphate - reduced + Ubiquinone => Nicotinamide adenine dinucleotide phosphate + Ubiquinol  (cytosol)
   Genes: WP_092401796.1

6. Thioredoxin reductase (NADPH) (TRDR), EC 1.8.1.9
   H+ + Nicotinamide adenine dinucleotide phosphate - reduced + Oxidized thioredoxin => Nicotinamide adenine dinucleotide phosphate + Reduced thioredoxin  (cytosol)
   Genes: WP_092460601.1 or (WP_092402692.1 and WP_092460601.1)

7. Thiosulfate Dehydrogenase Demethylmenaquinol 8  periplasm (TSULDHpp2)
   2-Demethylmenaquinol 8 [cytosol] + 2 H+ [periplasm] + Thiosulfate [periplasm] => 2-Demethylmenaquinone 8 [cytosol] + 2 H+ [cytosol] + Hydrogen sulfide [periplasm] + Sulfite [periplasm]

8. CYO1b
   0.5 O2 + 2 Ferrocytochrome c C42H53FeN8O6S2 => H2O + 2 Ferricytochrome c  (cytosol)
   Genes: WP_092401341.1 and WP_092401344.1 and WP_092401347.1 and WP_092401350.1

9. CYO1 KT (CYO1_KT)
   2 H+ [cytosol] + Ubiquinol-8 [cytosol] + 2 Ferricytochrome c [cytosol] => Ubiquinone-8 [cytosol] + 2 H+ [periplasm] + 2 Ferrocytochrome c C42H53FeN8O6S2 [cytosol]
   Genes: WP_092401146.1 and WP_092401149.1 and WP_092401152.1

Genes: WP_092401341.1, WP_092401344.1, WP_092401347.1, WP_092401350.1, WP_092401146.1, WP_092401149.1, WP_092401152.1, WP_092401048.1, WP_092401051.1, WP_092401022.1, WP_092460457.1, WP_092401796.1, WP_092460601.1, WP_092402692.1